# Glycosaminoglycan degradation - Dipodomys merriami (Merriam's kangaroo rat)
KEGG pathway dmer00531
Organism: Dipodomys merriami (Merriam's kangaroo rat) (Eukaryotes > Animals > Mammals > Rodents)
Derived from the reference map by orthology, which does not show that the pathway is active here.
Only part of this genome's gene assignments is listed here.
Class: Metabolism > Glycan biosynthesis and metabolism

[Heparan sulfate degradation (module M00078, complete in this genome)]
(1) Heparan sulfate <=> (GlcA)2 (GlcN)1 (GlcNAc)1 (LIdoA)1 (S)4. Heparan sulfate + H2O <=> Heparan sulfate + G13034 (R07811, EC 3.2.1.166). Catalysed by heparanase: Hpse (138821057).
(2) (GlcA)2 (GlcN)1 (GlcNAc)1 (LIdoA)1 (S)4 => (GlcA)2 (GlcN)1 (GlcNAc)1 (LIdoA)1 (S)3. G13034 + H2O <=> G13035 + Sulfate (R07812, EC 3.1.6.13). Catalysed by iduronate 2-sulfatase: Ids (138840020).
(3) (GlcA)2 (GlcN)1 (GlcNAc)1 (LIdoA)1 (S)3 => (GlcA)2 (GlcN)1 (GlcNAc)1 (S)3. G13035 + H2O <=> G13036 + L-Iduronic acid (R07813, EC 3.2.1.76). Catalysed by L-iduronidase: Idua (138826493).
(4) (GlcA)2 (GlcN)1 (GlcNAc)1 (S)3 => (GlcA)2 (GlcN)1 (GlcNAc)1 (S)2. G13036 + H2O <=> G13037 + Sulfate (R07814, EC 3.10.1.1). Catalysed by N-sulfoglucosamine sulfohydrolase: Sgsh (138833228).
(5) (GlcA)2 (GlcN)1 (GlcNAc)1 (S)2 => (GlcA)2 (GlcNAc)2 (S)2. Acetyl-CoA + G13037 <=> CoA + G13038 (R07815, EC 2.3.1.78). Catalysed by heparan-alpha-glucosaminide N-acetyltransferase: Hgsnat (138823120).
(6) (GlcA)2 (GlcNAc)2 (S)2 => (GlcA)2 (GlcNAc)1 (S)2. G13038 + H2O <=> G13039 + N-Acetyl-D-glucosamine (R07816, EC 3.2.1.50). Catalysed by alpha-N-acetylglucosaminidase: Naglu (138830986).
(7) (GlcA)2 (GlcNAc)1 (S)2 => (GlcA)2 (GlcNAc)1 (S)1. Reaction R07817.
(8) (GlcA)2 (GlcNAc)1 (S)1 => (GlcA)1 (GlcNAc)1 (S)1. G13040 + H2O <=> G09660 + D-Glucuronate (R07818, EC 3.2.1.31). Catalysed by beta-glucuronidase: Gusb (138836922).
(9) (GlcA)1 (GlcNAc)1 (S)1 => (GlcA)1 (GlcNAc)1. G09660 + H2O <=> G02632 + Sulfate (R07819, EC 3.1.6.14). Catalysed by N-acetylglucosamine-6-sulfatase: Gns (138803886).

[Dermatan sulfate degradation (module M00076, complete in this genome)]
(1) Dermatan sulfate => (GalNAc)2 (GlcA)1 (LIdoA)1 (S)3. Reaction R07820.
(2) (GalNAc)2 (GlcA)1 (LIdoA)1 (S)3 => (GalNAc)2 (GlcA)1 (LIdoA)1 (S)2. G13041 + H2O <=> G13042 + Sulfate (R07821, EC 3.1.6.13). Catalysed by iduronate 2-sulfatase: Ids.
(3) (GalNAc)2 (GlcA)1 (LIdoA)1 (S)2 => (GalNAc)2 (GlcA)1 (S)2. G13042 + H2O <=> G12336 + L-Iduronic acid (R07822, EC 3.2.1.76). Catalysed by L-iduronidase: Idua.
(4) (GalNAc)2 (GlcA)1 (S)2 => (GalNAc)2 (GlcA)1 (S)1. G12336 + H2O <=> G13043 + Sulfate (R07823, EC 3.1.6.12). Catalysed by arylsulfatase B: Arsb (138832938), 138837133.
(5) (GalNAc)2 (GlcA)1 (S)1 => DWA-2. G13043 + H2O <=> DWA-2 + N-Acetylgalactosamine (R07824, EC 3.2.1.35). Catalysed by hyaluronoglucosaminidase: 138809758, Hyal1 (138815932).

[Keratan sulfate degradation (module M00079, complete in this genome)]
(1) Keratan sulfate => (Gal)2 (GlcNAc)2 (S)3. Reaction R07805.
(2) (Gal)2 (GlcNAc)2 (S)3 => (Gal)2 (GlcNAc)2 (S)2. Reaction R07806.
(3) (Gal)2 (GlcNAc)2 (S)2 => (Gal)1 (GlcNAc)2 (S)2. G01977 + H2O <=> G13073 + D-Galactose (R07807, EC 3.2.1.23). Catalysed by beta-galactosidase: Glb1 (138816620).
(4) (Gal)1 (GlcNAc)2 (S)2 => (Gal)1 (GlcNAc)2 (S)1. G13073 + H2O <=> G13074 + Sulfate (R07808, EC 3.1.6.14). Catalysed by N-acetylglucosamine-6-sulfatase: Gns.
(5) (Gal)1 (GlcNAc)2 (S)1 => (Gal)1 (GlcNAc)1 (S)1. G13074 + H2O <=> G01391 + N-Acetyl-D-glucosamine (R07809, EC 3.2.1.52). Catalysed by hexosaminidase: Hexb (138833006), Hexa (138841937).
- Alternative to steps 4-5: (Gal)1 (GlcNAc)2 (S)2 => (Gal)1 (GlcNAc)1 (S)1. G13073 + H2O <=> G01391 + N-Acetyl-D-glucosamine 6-sulfate (R07810, EC 3.2.1.52). Catalysed by hexosaminidase: Hexb, Hexa.

[Further reactions]
- (GalNAc)2 (GlcA)1 (S)2 => DWA-2. G12336 + H2O <=> DWA-2 + N-Acetylgalactosamine 4-sulfate (R07825, EC 3.2.1.35). Catalysed by hyaluronoglucosaminidase: 138809758, Hyal1.
- Hyaluronic acid => (GlcA)2 (GlcNAc)2. Hyaluronic acid + H2O <=> Hyaluronic acid + G00526 (R10905, EC 3.2.1.35). Catalysed by hyaluronoglucosaminidase: 138809758, Hyal1.
- (GlcA)2 (GlcNAc)2 => (GlcA)1 (GlcNAc)2. G00526 + H2O <=> G00711 + D-Glucuronate (R10830, EC 3.2.1.31). Catalysed by beta-glucuronidase: Gusb.

[Modules complete in this genome]
- Dermatan sulfate degradation (M00076)
- Heparan sulfate degradation (M00078)
- Keratan sulfate degradation (M00079)
